Fatty acid metabolism in Gossypium raimondii

Class: Lipid metabolism. Proteins placed by automatic annotation (unreviewed entries).

Member: stearoyl-[acyl-carrier-protein] 9-desaturase (EC 1.14.19.2). Genes: B456_001G136700 (A0A0D2LYI5), B456_003G093900 (A0A0D2NYQ2), B456_009G352200 (A0A0D2QTG4), B456_005G123300 (A0A0D2RDL6), B456_009G351900 (A0A0D2U0A5), B456_011G135100 (A0A0D2USM9), B456_011G134800 (A0A0D2VLV0)
  octadecanoyl-[ACP] + 2 reduced [2Fe-2S]-[ferredoxin] + O2 + 2 H(+) = (9Z)-octadecenoyl-[ACP] + 2 oxidized [2Fe-2S]-[ferredoxin] + 2 H2O [RHEA:11776]
Member: long-chain-fatty-acid--CoA ligase (EC 6.2.1.3). Genes: B456_002G023800 (A0A0D2M5W3), B456_002G214200 (A0A0D2ME66), B456_001G145200 (A0A0D2N9P1), B456_002G023900 (A0A0D2NH94), B456_003G080500 (A0A0D2QH97), B456_007G026300 (A0A0D2QKF1), B456_006G052200 (A0A0D2RQM1), B456_007G342400 (A0A0D2SPI0)
  a long-chain fatty acid + ATP + CoA = a long-chain fatty acyl-CoA + AMP + diphosphate [RHEA:15421]
Other members. Genes: B456_002G087700 (A0A0D2R2S8)
